L-methionine biosynthesis via de novo pathway in Brochothrix thermosphacta

Class: Amino-acid biosynthesis. Proteins placed by automatic annotation (unreviewed entries).

Sub-pathway: L-homoserine from L-aspartate
Step 1 of 3: aspartate kinase (EC 2.7.2.4). Genes: CNY62_02760 (A0A1D2LTU5), CNY62_12435 (A0A1D2LWU8)
  L-aspartate + ATP = 4-phospho-L-aspartate + ADP [RHEA:23776]
Step 2 of 3: aspartate-semialdehyde dehydrogenase (EC 1.2.1.11). Genes: asd (CNY62_12440, A0A1D2LWF2)
  L-aspartate 4-semialdehyde + phosphate + NADP(+) = 4-phospho-L-aspartate + NADPH + H(+) [RHEA:24284]
Step 3 of 3: homoserine dehydrogenase (EC 1.1.1.3). Genes: CNY62_10130 (A0A1D2KIY0)
  L-homoserine + NADP(+) = L-aspartate 4-semialdehyde + NADPH + H(+) [RHEA:15761]

Sub-pathway: L-methionine from L-homocysteine (MetE route)
Step 1 of 1: 5-methyltetrahydropteroyltriglutamate--homocysteine S-methyltransferase (EC 2.1.1.14). Genes: metE (CNY62_03965, A0A1D2LUW5)
  5-methyltetrahydropteroyltri-L-glutamate + L-homocysteine = tetrahydropteroyltri-L-glutamate + L-methionine [RHEA:21196]

Sub-pathway: O-acetyl-L-homoserine from L-homoserine
Step 1 of 1: homoserine O-acetyltransferase (EC 2.3.1.31). Genes: metXA (CNY62_08410, A0A1D2LEF5)
  L-homoserine + acetyl-CoA = O-acetyl-L-homoserine + CoA [RHEA:13701]
